L-phenylalanine biosynthesis in Rhizobium etli

Class: Amino-acid biosynthesis. Proteins placed by automatic annotation (unreviewed entries).

Sub-pathway: phenylpyruvate from prephenate
Step 1 of 1: prephenate dehydratase (EC 4.2.1.51). Genes: pheA (Q8VMA8)
  prephenate + H(+) = 3-phenylpyruvate + CO2 + H2O [RHEA:21648]
